Organism: Petrotoga miotherma DSM 10691. Proteins placed by automatic annotation (unreviewed entries).

Sub-pathway: spermidine from putrescine
Step 1 of 1: spermidine synthase (EC 2.5.1.16). Genes: speE (X928_10115, A0A2K1P3G1)
  S-adenosyl 3-(methylsulfanyl)propylamine + putrescine = S-methyl-5'-thioadenosine + spermidine + H(+) [RHEA:12721]

Pathway: spermidine biosynthesis (amine and polyamine biosynthesis) in Petrotoga miotherma DSM 10691.
